A KEGG organism pathway
Organism: Listeria grayi (Prokaryotes > Bacteria > Bacilli > Listeria)
Genes are placed on KEGG's reference pathway by orthology. The organism may not use every step.

Reactions:
  D-Fructose 6-phosphate <=> D-Mannose 6-phosphate. D-Mannose 6-phosphate <=> D-Fructose 6-phosphate (R00772, EC 5.3.1.8). Catalysed by mannose-6-phosphate isomerase: gmuF (NCTC10812_02026).
  D-Fructose => D-Fructose 6-phosphate. ATP + D-Fructose <=> ADP + D-Fructose 6-phosphate (R00760, EC 2.7.1.4). Catalysed by fructokinase: gmuE (NCTC10812_00752).
  D-Fructose 6-phosphate => D-Fructose 1,6-bisphosphate. ATP + D-Fructose 6-phosphate <=> ADP + D-Fructose 1,6-bisphosphate (R00756, EC 2.7.1.11). Catalysed by 6-phosphofructokinase 1: pfkA (NCTC10812_01560).
  D-Fructose 1,6-bisphosphate => D-Fructose 6-phosphate. D-Fructose 1,6-bisphosphate + H2O <=> D-Fructose 6-phosphate + Orthophosphate (R00762, EC 3.1.3.11). Catalysed by fructose-1,6-bisphosphatase III: fbp (NCTC10812_02014).
  D-Fructose 1,6-bisphosphate <=> D-Glyceraldehyde 3-phosphate. D-Fructose 1,6-bisphosphate <=> Glycerone phosphate + D-Glyceraldehyde 3-phosphate (R01068, EC 4.1.2.13). Catalysed by fructose-bisphosphate aldolase, class II: fba_1 (NCTC10812_00299), gatY (NCTC10812_02544).
  D-Glyceraldehyde 3-phosphate <=> Glycerone phosphate (R01015, EC 5.3.1.1). Catalysed by triosephosphate isomerase (TIM): tpiA (NCTC10812_02424).
  D-Fructose 1-phosphate <=> Glycerone phosphate + D-Glyceraldehyde (R02568, EC 4.1.2.13). Catalysed by fructose-bisphosphate aldolase, class II: fba_1, gatY.
  D-Fructose 1-phosphate => D-Fructose 1,6-bisphosphate. ATP + D-Fructose 1-phosphate <=> ADP + D-Fructose 1,6-bisphosphate (R13203, EC 2.7.1.56). Catalysed by 1-phosphofructokinase: lacC_2 (NCTC10812_02251).
  D-Fructose => D-Fructose 1-phosphate. Protein N(pi)-phospho-L-histidine + D-Fructose <=> Protein histidine + D-Fructose 1-phosphate (R03232, EC 2.7.1.202). Catalysed by fructose PTS system EIIA component: hrsA_1 (NCTC10812_00298), manP_3 (NCTC10812_00372), manP_4 (NCTC10812_00381), hrsA_2 (NCTC10812_00478); fructose PTS system EIIB component: manP_1 (NCTC10812_00300), manP_2 (NCTC10812_00371), fruA_3 (NCTC10812_00382), fryB (NCTC10812_00479); fructose PTS system EIIBC or EIIC component: fruA_1 (NCTC10812_00301), fruA_2 (NCTC10812_00373), manP_5 (NCTC10812_00383), fruA_4 (NCTC10812_00480), fruA_5 (NCTC10812_02250), fruA_6 (NCTC10812_02545).
  D-Mannose => D-Mannose 6-phosphate. Protein N(pi)-phospho-L-histidine + D-Mannose <=> Protein histidine + D-Mannose 6-phosphate (R02630, EC 2.7.1.191). Catalysed by mannose PTS system EIIAB component: manX_1 (NCTC10812_00394), manX_2 (NCTC10812_00395); mannose PTS system EIIC component: manY (NCTC10812_00396); mannose PTS system EIID component: manZ (NCTC10812_00397).
  L-Rhamnose <=> L-Rhamnulose (R02437, EC 5.3.1.14). Catalysed by L-rhamnose isomerase: rhaA (NCTC10812_00423).
  L-Rhamnulose => L-Rhamnulose 1-phosphate. ATP + L-Rhamnulose <=> ADP + L-Rhamnulose 1-phosphate (R03014, EC 2.7.1.5). Catalysed by rhamnulokinase: rhaB (NCTC10812_00422).
  L-Rhamnulose 1-phosphate => (S)-Lactaldehyde + Glycerone phosphate. L-Rhamnulose 1-phosphate <=> Glycerone phosphate + (S)-Lactaldehyde (R02263, EC 4.1.2.19). Catalysed by rhamnulose-1-phosphate aldolase: rhaD (NCTC10812_00424).
  D-Sorbitol <=> D-Fructose. D-Sorbitol + NAD+ <=> D-Fructose + NADH + H+ (R00875, EC 1.1.1.14). Catalysed by L-iditol 2-dehydrogenase: gutB_1 (NCTC10812_02597), gutB_2 (NCTC10812_02598).
  L-Fuculose 1-phosphate => (S)-Lactaldehyde + Glycerone phosphate. L-Fuculose 1-phosphate <=> Glycerone phosphate + (S)-Lactaldehyde (R02262, EC 4.1.2.17). Catalysed by L-fuculose-phosphate aldolase: mtnB (NCTC10812_00464).
  D-Allulose 6-phosphate <=> D-Fructose 6-phosphate (R09031, EC 5.1.3.-). Catalysed by D-allulose-6-phosphate 3-epimerase: alsE (NCTC10812_00374).
  D-Mannitol 1-phosphate <=> D-Fructose 6-phosphate. D-Mannitol 1-phosphate + NAD+ <=> D-Fructose 6-phosphate + NADH + H+ (R00758, EC 1.1.1.17). Catalysed by mannitol-1-phosphate 5-dehydrogenase: mtlD (NCTC10812_00084).
  Mannitol => D-Mannitol 1-phosphate. Protein N(pi)-phospho-L-histidine + Mannitol <=> Protein histidine + D-Mannitol 1-phosphate (R02704, EC 2.7.1.197). Catalysed by mannitol PTS system EIIA component: mtlF (NCTC10812_00083); mannitol PTS system EIICBA or EIICB component: mtlA (NCTC10812_00081).

Compounds on the reference map, across all species:
D-Fructose 6-phosphate; D-Fructose; GDP-mannose; Glycerone phosphate; D-Glyceraldehyde 3-phosphate; D-Mannose; (S)-Lactate; L-Sorbose; alpha-D-Glucose; D-Mannose 6-phosphate; GDP-L-fucose; D-Fructose 1,6-bisphosphate; Mannitol; (S)-Lactaldehyde; Mannan; L-Rhamnose; D-Glyceraldehyde; D-Mannose 1-phosphate; D-Mannitol 1-phosphate; beta-D-Fructose 2,6-bisphosphate; D-Sorbitol; L-Rhamnulose; GDP-D-mannuronate; L-Fucose; D-Fructose 1-phosphate; Sorbitol 6-phosphate; L-Fuculose 1-phosphate; L-Rhamnulose 1-phosphate; GDP-4-dehydro-6-deoxy-D-mannose; Fructan; D-Allose; L-Fuconate; L-Fuculose; (Alginate)n; L-Rhamnonate; L-Rhamnofuranose; 1,4-beta-D-Mannan; Sorbose 1-phosphate; D-Allose 6-phosphate; GDP-6-deoxy-D-talose; L-Fucose 1-phosphate; L-Rhamnono-1,4-lactone; GDP-6-deoxy-D-mannose; beta-D-Fructose 2-phosphate; 2-Dehydro-3-deoxy-L-fuconate; 2-Dehydro-3-deoxy-L-rhamnonate; (beta-D-Mannuronate)n; Oligouronide with 4-deoxy-alpha-L-erythro-hex-4-enopyranuronosyl group; ADP-mannose; 2-(alpha-D-Mannosyl)-3-phosphoglycerate; 2-O-(alpha-D-Mannosyl)-D-glycerate; L-Fucono-1,5-lactone; D-Allulose 6-phosphate; 2,4-Diketo-3-deoxy-L-fuconate; beta-L-Fucopyranose

This pathway is Fructose and mannose metabolism - Listeria grayi.
KEGG pathway lgz00051
Class: Metabolism > Carbohydrate metabolism

Related pathways:
  Glycolysis / Gluconeogenesis; Galactose metabolism; Ascorbate and aldarate metabolism; Amino sugar and nucleotide sugar metabolism; Pyruvate metabolism
